CDP-diacylglycerol biosynthesis in Paracoccus denitrificans PD1222

Class: Phospholipid metabolism. Proteins placed by automatic annotation (unreviewed entries).

Sub-pathway: CDP-diacylglycerol from sn-glycerol 3-phosphate
Step 3 of 3: phosphatidate cytidylyltransferase (EC 2.7.7.41). Genes: Pden_3996 (A1B968)
  a 1,2-diacyl-sn-glycero-3-phosphate + CTP + H(+) = a CDP-1,2-diacyl-sn-glycerol + diphosphate [RHEA:16229]
